Pathway: Histidine metabolism - Mycobacterium paragordonae
KEGG pathway mpag00340
Organism: Mycobacterium paragordonae (Prokaryotes > Bacteria > Actinomycetota > Mycobacterium)
The steps and any description are KEGG's general ones. This genome's genes are matched to them by orthology.
Class: Metabolism > Amino acid metabolism

Histidine biosynthesis, PRPP => histidine (module M00026, complete in this genome):
1) 5-Phospho-alpha-D-ribose 1-diphosphate <=> 1-(5-Phospho-D-ribosyl)-ATP. 1-(5-Phospho-D-ribosyl)-ATP + Diphosphate <=> ATP + 5-Phospho-alpha-D-ribose 1-diphosphate (R01071, EC 2.4.2.17). Catalysed by ATP phosphoribosyltransferase: C0J29_17615.
2) 1-(5-Phospho-D-ribosyl)-ATP => Phosphoribosyl-AMP. 1-(5-Phospho-D-ribosyl)-ATP + H2O <=> Phosphoribosyl-AMP + Diphosphate (R04035, EC 3.6.1.31). Catalysed by phosphoribosyl-ATP pyrophosphohydrolase: C0J29_17620.
3) Phosphoribosyl-AMP => 5-(5-Phospho-D-ribosylaminoformimino)-1-(5-phosphoribosyl)-imidazole-4-carboxamide. Phosphoribosyl-AMP + H2O <=> 5-(5-Phospho-D-ribosylaminoformimino)-1-(5-phosphoribosyl)-imidazole-4-carboxamide (R04037, EC 3.5.4.19). Catalysed by phosphoribosyl-AMP cyclohydrolase: C0J29_13630.
4) 5-(5-Phospho-D-ribosylaminoformimino)-1-(5-phosphoribosyl)-imidazole-4-carboxamide <=> N-(5'-Phospho-D-1'-ribulosylformimino)-5-amino-1-(5''-phospho-D-ribosyl)-4-imidazolecarboxamide (R04640, EC 5.3.1.16). Catalysed by phosphoribosyl isomerase A: C0J29_13615.
5) N-(5'-Phospho-D-1'-ribulosylformimino)-5-amino-1-(5''-phospho-D-ribosyl)-4-imidazolecarboxamide => D-erythro-1-(Imidazol-4-yl)glycerol 3-phosphate. N-(5'-Phospho-D-1'-ribulosylformimino)-5-amino-1-(5''-phospho-D-ribosyl)-4-imidazolecarboxamide + L-Glutamine <=> D-erythro-1-(Imidazol-4-yl)glycerol 3-phosphate + 1-(5'-Phosphoribosyl)-5-amino-4-imidazolecarboxamide + L-Glutamate (R04558, EC 4.3.2.10). Catalysed by imidazole glycerol-phosphate synthase subunit HisF: C0J29_13625; imidazole glycerol-phosphate synthase subunit HisH: C0J29_13610.
6) D-erythro-1-(Imidazol-4-yl)glycerol 3-phosphate => 3-(Imidazol-4-yl)-2-oxopropyl phosphate. D-erythro-1-(Imidazol-4-yl)glycerol 3-phosphate <=> 3-(Imidazol-4-yl)-2-oxopropyl phosphate + H2O (R03457, EC 4.2.1.19). Catalysed by imidazoleglycerol-phosphate dehydratase: C0J29_13605.
7) 3-(Imidazol-4-yl)-2-oxopropyl phosphate <=> L-Histidinol phosphate. L-Histidinol phosphate + 2-Oxoglutarate <=> 3-(Imidazol-4-yl)-2-oxopropyl phosphate + L-Glutamate (R03243, EC 2.6.1.9). Catalysed by histidinol-phosphate aminotransferase: C0J29_29410, C0J29_05935, C0J29_13600, C0J29_18505.
8) L-Histidinol phosphate => L-Histidinol. L-Histidinol phosphate + H2O <=> L-Histidinol + Orthophosphate (R03013, EC 3.1.3.15). Catalysed by histidinol-phosphatase: hisN (C0J29_08325).
9) L-Histidinol => L-Histidinal. L-Histidinol + NAD+ <=> L-Histidinal + NADH + H+ (R03012, EC 1.1.1.23). Catalysed by histidinol dehydrogenase: hisD (C0J29_13595).
10) L-Histidinal => L-Histidine. L-Histidinal + H2O + NAD+ <=> L-Histidine + NADH + H+ (R01163, EC 1.1.1.23). Catalysed by histidinol dehydrogenase: hisD.

Ergothioneine biosynthesis, bacteria, histidine => ergothioneine (module M01062, complete in this genome):
1) L-Glutamate + L-Cysteine => gamma-L-Glutamyl-L-cysteine. ATP + L-Glutamate + L-Cysteine <=> ADP + Orthophosphate + gamma-L-Glutamyl-L-cysteine (R00894, EC 6.3.2.2). Catalysed by glutamate---cysteine ligase: egtA (C0J29_28795).
2) New starting compound: L-Histidine => Hercynine. L-Histidine + 3 S-Adenosyl-L-methionine + H+ <=> Hercynine + 3 S-Adenosyl-L-homocysteine (R01169, EC 2.1.1.44). Catalysed by L-histidine Nalpha-methyltransferase: egtD (C0J29_28780).
3) gamma-L-Glutamyl-L-cysteine + Hercynine => gamma-L-Glutamyl-S-(hercyn-2-yl)-L-cysteine S-oxide. Hercynine + gamma-L-Glutamyl-L-cysteine + Oxygen <=> gamma-L-Glutamyl-S-(hercyn-2-yl)-L-cysteine S-oxide + H2O (R11013, EC 1.14.99.50). Catalysed by gamma-glutamyl hercynylcysteine S-oxide synthase: C0J29_28790.
4) gamma-L-Glutamyl-S-(hercyn-2-yl)-L-cysteine S-oxide => S-(Hercyn-2-yl)-L-cysteine S-oxide. gamma-L-Glutamyl-S-(hercyn-2-yl)-L-cysteine S-oxide + H2O <=> S-(Hercyn-2-yl)-L-cysteine S-oxide + L-Glutamate (R11021, EC 3.5.1.118). Catalysed by gamma-glutamyl hercynylcysteine S-oxide hydrolase: egtC (C0J29_28785).
5) S-(Hercyn-2-yl)-L-cysteine S-oxide => Ergothioneine. S-(Hercyn-2-yl)-L-cysteine S-oxide + Reduced acceptor <=> Ergothioneine + Pyruvate + Ammonia + Acceptor (R11023, EC 4.4.1.36). Catalysed by hercynylcysteine S-oxide lyase: egtE (C0J29_28775).

Further reactions:
  Imidazole-4-acetaldehyde => Imidazole-4-acetate. Imidazole-4-acetaldehyde + NAD+ + H2O <=> Imidazole-4-acetate + NADH + H+ (R04065, EC 1.2.1.3). Catalysed by aldehyde dehydrogenase (NAD+): C0J29_21625, C0J29_23295, C0J29_23670, C0J29_25900, C0J29_26950, C0J29_30765, C0J29_02040, C0J29_02670, C0J29_15825.
  N-Methylhistamine => Methylimidazole acetaldehyde. N-Methylhistamine + H2O + Oxygen <=> Methylimidazole acetaldehyde + Ammonia + Hydrogen peroxide (R04674, EC 1.4.3.4). Catalysed by monoamine oxidase: C0J29_23775, C0J29_07965, C0J29_08060.

Modules complete in this genome:
  Histidine biosynthesis, PRPP => histidine (M00026)
  Ergothioneine biosynthesis, bacteria, histidine => ergothioneine (M01062)
